Organism: Spizaetus tyrannus. Proteins placed by automatic annotation (unreviewed entries).

Sub-pathway: (R)-mevalonate from acetyl-CoA
Step 2 of 3: hydroxymethylglutaryl-CoA synthase (EC 2.3.3.10). Genes: Hmgcs2 (SPITYR_R07608, A0A7L0BIP8), Hmgcs1 (SPITYR_R07249, A0A7L0CIC5)
  acetoacetyl-CoA + acetyl-CoA + H2O = (3S)-3-hydroxy-3-methylglutaryl-CoA + CoA + H(+) [RHEA:10188]
Step 3 of 3: hydroxymethylglutaryl-CoA reductase (NADPH) (EC 1.1.1.34). Genes: Hmgcr (SPITYR_R06698, A0A7L0BU03)
  (R)-mevalonate + 2 NADP(+) + CoA = (3S)-3-hydroxy-3-methylglutaryl-CoA + 2 NADPH + 2 H(+) [RHEA:15989]

Pathway: (R)-mevalonate biosynthesis (metabolic intermediate biosynthesis) in Spizaetus tyrannus.
